Eubacterium minutum ATCC 700079

Carbohydrate-active enzymes of this genome, by CAZy family (locus or protein name [GenBank protein]).
Taxonomy ID: 888721
Lineage: cellular organisms; Bacteria; Bacillati; Bacillota; Clostridia; Peptostreptococcales; Anaerovoracaceae; unclassified Anaerovoracaceae Incertae Sedis; [Eubacterium] minutum
Glycoside Hydrolases (GH) in 4 proteins; GlycosylTransferases (GT) in 8 proteins; Carbohydrate Esterases (CE) in 2 proteins; Carbohydrate-Binding Modules (CBM) in 1 proteins

GH25
  AXF21_01655 [ASS40755.1]
GH73
  AXF21_01055 [ASS40651.1]
GH166
  AXF21_07885 [ASS41767.1]
  AXF21_07685 (fragment) [ASS41736.1]
GT4
  AXF21_00400 [ASS40543.1]
  AXF21_00295 [ASS40529.1]
  AXF21_00370 [ASS40539.1]
  AXF21_04880 [ASS41278.1]
GT28
  AXF21_00495 [ASS40561.1]
GT51
  AXF21_01120 [ASS40664.1]
GT119
  AXF21_00490 [ASS40560.1]
  AXF21_02540 [ASS40890.1]
CE4
  AXF21_02910 [ASS40951.1]
  AXF21_00195 [ASS40515.1]
CBM50
  AXF21_01445 [ASS41829.1]